NAD biosynthesis in Candidatus Vallotia cooleyia

Genome GCF_020541305.1 (Betaproteobacteria); 5 of 9 orthologous groups present.

- NadB, Aspartate oxidase (COG0029; EC 1.4.3.16): GJV44_RS01720 (WP_226806771.1, 525 aa)
  L-aspartate + O2 = iminosuccinate + H2O2
- NadA, Quinolinate synthase (COG0379; EC 2.5.1.72): GJV44_RS01730 (WP_226806772.1, 379 aa)
  iminosuccinate + dihydroxyacetone phosphate = quinolinate + phosphate + 2 H2O + H(+)
- NadC, Nicotinate-nucleotide pyrophosphorylase (COG0157; EC 2.4.2.19): GJV44_RS01725 (WP_226806862.1, 275 aa)
  nicotinate beta-D-ribonucleotide + CO2 + diphosphate = quinolinate + 5-phospho-alpha-D-ribose 1-diphosphate + 2 H(+)
- NadD, Nicotinate mononucleotide adenylyltransferase (COG1057; EC 2.7.7.18): GJV44_RS03180 (WP_226806316.1, 297 aa)
  nicotinate beta-D-ribonucleotide + ATP + H(+) = deamido-NAD(+) + diphosphate
- NadE, NAD+ synthase (COG0171; EC 6.3.1.5): GJV44_RS01610 (WP_226806750.1, 560 aa)
  deamido-NAD(+) + NH4(+) + ATP = AMP + diphosphate + NAD(+) + H(+)
Not found in this genome: PncB (COG1488), NadR (COG1056), PncC (COG1546), NadR3 (COG3172)
